Organism: Arabidopsis thaliana
Source: MapMan bin assignment (Mercator4 X4, Ensembl Plants 39)

Genes assigned to this bin (1):
- LHCA3 (PSI type III chlorophyll a/b-binding protein)

MapMan bin: Photosynthesis > photophosphorylation > photosystem I > LHC-I complex > LHCa3-type component
Identifier: 1.1.4.1.3
Parent bin: Photosynthesis > photophosphorylation > photosystem I > LHC-I complex
